Organism: Enterococcus saccharolyticus subsp. saccharolyticus ATCC 43076. Proteins placed by automatic annotation (unreviewed entries).

Sub-pathway: UDP-alpha-D-glucuronate from UDP-alpha-D-glucose
Step 1 of 1: UDP-glucose 6-dehydrogenase (EC 1.1.1.22). Genes: OMQ_00488 (S0NR75)
  UDP-alpha-D-glucose + 2 NAD(+) + H2O = UDP-alpha-D-glucuronate + 2 NADH + 3 H(+) [RHEA:23596]

Pathway: UDP-alpha-D-glucuronate biosynthesis (nucleotide-sugar biosynthesis) in Enterococcus saccharolyticus subsp. saccharolyticus ATCC 43076.
